MapMan bin: RNA biosynthesis > RNA polymerase II-dependent transcription > transcription initiation > TFIIh basal transcription factor complex > core module > component SSL1
Species: Chara braunii
Database: MapMan bin assignment (PLAZA 5.0)
Identifier: 15.3.3.5.1.2
Parent bin: RNA biosynthesis > RNA polymerase II-dependent transcription > transcription initiation > TFIIh basal transcription factor complex > core module

Genes assigned to this bin (1):
- CBR_g21234
